Cysteine biosynthesis in Parascardovia denticolens DSM 10105 JCM 12538

Genome GCF_001042675.1 (Actinomycetota); 2 of 8 orthologous groups present.

- CysE, Serine acetyltransferase (COG1045; EC 2.3.1.30): PSDT_RS07600 (WP_006288497.1, 293 aa)
- CysK, Cysteine synthase (COG0031; EC 2.5.1.47): PSDT_RS07605 (WP_006288496.1, 309 aa)
Not found in this genome: CysN (COG2895), MET3 (COG2046), CysC (COG0529), CysH (COG0175), CysJ (COG0369), CysI (COG0155)
